Pathway: Terpenoid backbone biosynthesis - Methylocystis heyeri
KEGG pathway mhey00900
Organism: Methylocystis heyeri (Prokaryotes > Bacteria > Alphaproteobacteria > Methylocystis)
The steps and any description are KEGG's general ones. This genome's genes are matched to them by orthology.
Only part of this genome's gene assignments is listed here.
Class: Metabolism > Metabolism of terpenoids and polyketides

[C5 isoprenoid biosynthesis, non-mevalonate pathway (module M00096, partly present)]
(1) D-Glyceraldehyde 3-phosphate + Pyruvate <=> 1-Deoxy-D-xylulose 5-phosphate. Pyruvate + D-Glyceraldehyde 3-phosphate <=> 1-Deoxy-D-xylulose 5-phosphate + CO2 (R05636, EC 2.2.1.7). Catalysed by 1-deoxy-D-xylulose-5-phosphate synthase: H2LOC_019135.
(2) 1-Deoxy-D-xylulose 5-phosphate => 2-C-Methyl-D-erythritol 4-phosphate. 2-C-Methyl-D-erythritol 4-phosphate + NADP+ <=> 1-Deoxy-D-xylulose 5-phosphate + NADPH + H+ (R05688, EC 1.1.1.267). Catalysed by 1-deoxy-D-xylulose-5-phosphate reductoisomerase: H2LOC_005400.
(3) 2-C-Methyl-D-erythritol 4-phosphate => 4-(Cytidine 5'-diphospho)-2-C-methyl-D-erythritol. 2-C-Methyl-D-erythritol 4-phosphate + CTP <=> 4-(Cytidine 5'-diphospho)-2-C-methyl-D-erythritol + Diphosphate (R05633, EC 2.7.7.60). Catalysed by 2-C-methyl-D-erythritol 4-phosphate cytidylyltransferase / 2-C-methyl-D-erythritol 2,4-cyclodiphosphate synthase: H2LOC_004295.
(4) 4-(Cytidine 5'-diphospho)-2-C-methyl-D-erythritol => 2-Phospho-4-(cytidine 5'-diphospho)-2-C-methyl-D-erythritol. 4-(Cytidine 5'-diphospho)-2-C-methyl-D-erythritol + ATP <=> 2-Phospho-4-(cytidine 5'-diphospho)-2-C-methyl-D-erythritol + ADP (R05634, EC 2.7.1.148). Catalysed by 4-diphosphocytidyl-2-C-methyl-D-erythritol kinase: H2LOC_010890.
(5) 2-Phospho-4-(cytidine 5'-diphospho)-2-C-methyl-D-erythritol => 2-C-Methyl-D-erythritol 2,4-cyclodiphosphate. 2-Phospho-4-(cytidine 5'-diphospho)-2-C-methyl-D-erythritol <=> 2-C-Methyl-D-erythritol 2,4-cyclodiphosphate + CMP (R05637, EC 4.6.1.12). Catalysed by 2-C-methyl-D-erythritol 4-phosphate cytidylyltransferase / 2-C-methyl-D-erythritol 2,4-cyclodiphosphate synthase: H2LOC_004295.
(6) 2-C-Methyl-D-erythritol 2,4-cyclodiphosphate => 1-Hydroxy-2-methyl-2-butenyl 4-diphosphate. 2-C-Methyl-D-erythritol 2,4-cyclodiphosphate + 2 Reduced ferredoxin <=> 1-Hydroxy-2-methyl-2-butenyl 4-diphosphate + H2O + 2 Oxidized ferredoxin (R08689, EC 1.17.7.1). Catalysed by (E)-4-hydroxy-3-methylbut-2-enyl-diphosphate synthase: ispG (H2LOC_015500). Alternatively: 1-Hydroxy-2-methyl-2-butenyl 4-diphosphate + H2O + Oxidized flavodoxin <=> 2-C-Methyl-D-erythritol 2,4-cyclodiphosphate + Reduced flavodoxin (R10859, EC 1.17.7.3). Catalysed by (E)-4-hydroxy-3-methylbut-2-enyl-diphosphate synthase: ispG.
(7) 1-Hydroxy-2-methyl-2-butenyl 4-diphosphate => Isopentenyl diphosphate. 1-Hydroxy-2-methyl-2-butenyl 4-diphosphate + 2 Reduced ferredoxin + 2 H+ <=> Isopentenyl diphosphate + 2 Oxidized ferredoxin + H2O (R05884, EC 1.17.7.4). Catalysed by 4-hydroxy-3-methylbut-2-en-1-yl diphosphate reductase: ispH (H2LOC_009860).
(8) Isopentenyl diphosphate <=> Dimethylallyl diphosphate. Reaction R01123.

[C10-C20 isoprenoid biosynthesis, bacteria (module M00364, partly present)]
(1) Dimethylallyl diphosphate + Isopentenyl diphosphate => Geranyl diphosphate. Dimethylallyl diphosphate + Isopentenyl diphosphate <=> Diphosphate + Geranyl diphosphate (R01658, EC 2.5.1.1). Catalysed by farnesyl diphosphate synthase: H2LOC_014790.
(2) Geranyl diphosphate + Isopentenyl diphosphate => trans,trans-Farnesyl diphosphate. Geranyl diphosphate + Isopentenyl diphosphate <=> Diphosphate + trans,trans-Farnesyl diphosphate (R02003, EC 2.5.1.10). Catalysed by farnesyl diphosphate synthase: H2LOC_014790.
(3) trans,trans-Farnesyl diphosphate + Isopentenyl diphosphate => Geranylgeranyl diphosphate. Reaction R02061.

[Further reactions]
  Acetyl-CoA <=> Acetoacetyl-CoA. 2 Acetyl-CoA <=> CoA + Acetoacetyl-CoA (R00238, EC 2.3.1.9). Catalysed by acetyl-CoA C-acetyltransferase: H2LOC_002470, H2LOC_016980, H2LOC_019565.
  trans-Anhydromevalonate 5-phosphate => Isopentenyl phosphate. trans-Anhydromevalonate 5-phosphate <=> Isopentenyl phosphate + CO2 (R12895, EC 4.1.1.126). Catalysed by flavin prenyltransferase: H2LOC_014365.
  1-Hydroxy-2-methyl-2-butenyl 4-diphosphate => Dimethylallyl diphosphate. Dimethylallyl diphosphate + 2 Oxidized ferredoxin + H2O <=> 1-Hydroxy-2-methyl-2-butenyl 4-diphosphate + 2 Reduced ferredoxin + 2 H+ (R08210, EC 1.17.7.4). Catalysed by 4-hydroxy-3-methylbut-2-en-1-yl diphosphate reductase: ispH.
  trans,trans-Farnesyl diphosphate => di-trans,poly-cis-Undecaprenyl diphosphate. trans,trans-Farnesyl diphosphate + 8 Isopentenyl diphosphate <=> di-trans,poly-cis-Undecaprenyl diphosphate + 8 Diphosphate (R06447, EC 2.5.1.31). Catalysed by undecaprenyl diphosphate synthase: H2LOC_005410.
  trans,trans-Farnesyl diphosphate => all-trans-Octaprenyl diphosphate. trans,trans-Farnesyl diphosphate + 5 Isopentenyl diphosphate <=> all-trans-Octaprenyl diphosphate + 5 Diphosphate (R09248, EC 2.5.1.90). Catalysed by octaprenyl-diphosphate synthase: H2LOC_017435.
  S-Farnesyl protein => Protein C-terminal S-farnesyl-L-cysteine. S-Farnesyl protein + H2O <=> Protein C-terminal S-farnesyl-L-cysteine + Peptide (R09845, EC 3.4.24.84). Catalysed by STE24 endopeptidase: H2LOC_003430.
